LPS lipid A biosynthesis in Kaistella carnis

Class: Bacterial outer membrane biogenesis. Proteins placed by automatic annotation (unreviewed entries).

Member: UDP-3-O-(3-hydroxymyristoyl)glucosamine N-acyltransferase (EC 2.3.1.191). Genes: lpxD (EIB73_13700, A0A3G8XVC1)
  a UDP-3-O-[(3R)-3-hydroxyacyl]-alpha-D-glucosamine + a (3R)-hydroxyacyl-[ACP] = a UDP-2-N,3-O-bis[(3R)-3-hydroxyacyl]-alpha-D-glucosamine + holo-[ACP] + H(+) [RHEA:53836]
